# Protein modification > phosphorylation > protein serine/threonine phosphatase superfamily > PPM/PP2C Mn/Mg-dependent phosphatase families > clade I phosphatase

Organism: Elaeis guineensis
Source: MapMan bin assignment (PLAZA 5.0)

Genes assigned to this bin (3):
- p5.00_sc00044_p0004
- p5.00_sc00264_p0015
- p5.00_sc00275_p0003

Identifier: 18.4.25.2.9
Parent bin: Protein modification > phosphorylation > protein serine/threonine phosphatase superfamily > PPM/PP2C Mn/Mg-dependent phosphatase families
